Methylamine degradation in Flavobacterium salmonis

Class: One-carbon metabolism. Proteins placed by automatic annotation (unreviewed entries).

Other members. Genes: FLAT13_00301 (A0A6V6YNE5), FLAT13_00376 (A0A6V6YNQ7), FLAT13_00993 (A0A6V6YU66)
